DUMP biosynthesis in Brevundimonas mediterranea

Class: Pyrimidine metabolism. Proteins placed by automatic annotation (unreviewed entries).

Sub-pathway: dUMP from dCTP (dUTP route)
Step 2 of 2: dUTP diphosphatase (EC 3.6.1.23). Genes: dut (BREV_BREV_02179, A0A7Z8Y4D3)
  dUTP + H2O = dUMP + diphosphate + H(+) [RHEA:10248]
